Organism: Phycicoccus elongatus Lp2. Proteins placed by automatic annotation (unreviewed entries).

Sub-pathway: CDP-diacylglycerol from sn-glycerol 3-phosphate
Step 3 of 3: phosphatidate cytidylyltransferase (EC 2.7.7.41). Genes: BN10_1590029 (N0DYH0)
  a 1,2-diacyl-sn-glycero-3-phosphate + CTP + H(+) = a CDP-1,2-diacyl-sn-glycerol + diphosphate [RHEA:16229]

Pathway: CDP-diacylglycerol biosynthesis (phospholipid metabolism) in Phycicoccus elongatus Lp2.
